Organism: Musa acuminata
Source: MapMan bin assignment (PLAZA 5.0)

Genes assigned to this bin (2):
- Ma06_g24530
- Ma03_g19160

MapMan bin: Protein biosynthesis > ribosome biogenesis > large ribosomal subunit (LSU) > LSU processome > pre-60S ribosomal subunit nuclear assembly > assembly factor (NOP15)
Identifier: 17.1.2.2.1.7
Parent bin: Protein biosynthesis > ribosome biogenesis > large ribosomal subunit (LSU) > LSU processome > pre-60S ribosomal subunit nuclear assembly
